L-proline degradation into L-glutamate in Neolewinella agarilytica

Class: Amino-acid degradation. Proteins placed by automatic annotation (unreviewed entries).

Sub-pathway: L-glutamate from L-proline
Step 2 of 2: L-glutamate gamma-semialdehyde dehydrogenase (EC 1.2.1.88). Genes: SAMN05444359_10997 (A0A1H9FTI3)
  L-glutamate 5-semialdehyde + NAD(+) + H2O = L-glutamate + NADH + 2 H(+) [RHEA:30235]
